MapMan bin: DNA damage response > homologous recombination repair (HR) > single-strand annealing (SSA) pathway > protein factor (XRCC2)
Species: Lotus japonicus
Database: MapMan bin assignment (MapMan store resource 543)
Identifier: 14.3.6.3
Parent bin: DNA damage response > homologous recombination repair (HR) > single-strand annealing (SSA) pathway

Genes assigned to this bin (2):
- lotjagi4g1v0158300_lc
- lotjagi3g1v0525200
